One subsystem of SRR22360834_bin.10 (ParkinsonLab/Chicken_microbiome), a genome-scale metabolic model of Candidatus Heritagella intestinalis: 33 reactions and 4 genes.

reaction | equation | compartment | EC | gene rule | PMID
Butyryl-[acyl-carrier protein]:malonyl-CoA C-acyltransferase(decarboxylating, oxoacyl- and enoyl-reducing) | H+ + NADH + But-2-enoyl-[acyl-carrier protein] -> NAD + Butyryl-ACP | cytosol | 1.3.1.9 | k141_30584_3723_2785 | -
butyryl-[acyl-carrier protein]:malonyl-[acyl-carrier-protein] C-acyltransferase (decarboxylating) | H+ + Butyryl-ACP + Malonyl-acyl-carrierprotein- -> CO2 + ACP + 3-Oxohexanoyl-[acp] | cytosol | 2.3.1.179, 2.3.1.41 | k141_30584_1024_2 or k141_40982_862_2 | -
Tetradecanoyl-[acyl-carrier protein]:malonyl-CoA C-acyltransferase(decarboxylating, oxoacyl- and enoyl-reducing) | H+ + NADH + (2E)-Tetradecenoyl-[acp] -> NAD + Myristoyl-ACP | cytosol | 1.3.1.9 | k141_30584_3723_2785 | -
Tetradecanoyl-[acyl-carrier protein]:malonyl-[acyl-carrier-protein] C-acyltransferase (decarboxylating) | H+ + Myristoyl-ACP + Malonyl-acyl-carrierprotein- -> CO2 + ACP + 3-oxohexadecanoyl-acp | cytosol | 2.3.1.179, 2.3.1.41 | k141_30584_1024_2 or k141_40982_862_2 | -
Dodecanoyl-[acyl-carrier protein]:malonyl-CoA C-acyltransferase(decarboxylating, oxoacyl- and enoyl-reducing) | H+ + NADH + (2E)-Dodecenoyl-[acp] -> NAD + Dodecanoyl-ACP | cytosol | 1.3.1.9 | k141_30584_3723_2785 | -
dodecanoyl-[acyl-carrier-protein]:malonyl-[acyl-carrier-protein] C-acyltransferase (decarboxylating) | H+ + Dodecanoyl-ACP + Malonyl-acyl-carrierprotein- -> CO2 + ACP + 3-oxotetradecanoyl-acp | cytosol | 2.3.1.179, 2.3.1.41 | k141_30584_1024_2 or k141_40982_862_2 | -
Dodecanoyl-[acyl-carrier-protein] hydrolase | H2O + Dodecanoyl-ACP -> H+ + ACP + ddca | cytosol | 3.1.2.21 | k141_14324_2469_4067 | -
Octanoyl-[acyl-carrier protein]:malonyl-CoA C-acyltransferase(decarboxylating, oxoacyl- and enoyl-reducing) | H+ + NADH + (2E)-Octenoyl-[acp] -> NAD + Octanoyl-ACP | cytosol | 1.3.1.9 | k141_30584_3723_2785 | -
Octanoyl-[acyl-carrier protein]:malonyl-[acyl-carrier-protein] C-acyltransferase (decarboxylating) | H+ + Octanoyl-ACP + Malonyl-acyl-carrierprotein- -> CO2 + 3-oxodecanoyl-acp + ACP | cytosol | 2.3.1.179, 2.3.1.41 | k141_30584_1024_2 or k141_40982_862_2 | -
Hexanoyl-[acyl-carrier protein]:malonyl-CoA C-acyltransferase(decarboxylating, oxoacyl- and enoyl-reducing) | H+ + NADH + (2E)-Hexenoyl-[acp] -> NAD + Hexanoyl-ACP | cytosol | 1.3.1.9 | k141_30584_3723_2785 | -
hexanoyl-[acyl-carrier protein]:malonyl-[acyl-carrier-protein] C-acyltransferase (decarboxylating) | H+ + Hexanoyl-ACP + Malonyl-acyl-carrierprotein- -> CO2 + ACP + 3-oxooctanoyl-acp | cytosol | 2.3.1.179, 2.3.1.41 | k141_30584_1024_2 or k141_40982_862_2 | -
Decanoyl-[acyl-carrier protein]:malonyl-CoA C-acyltransferase(decarboxylating, oxoacyl- and enoyl-reducing) | H+ + NADH + (2E)-Decenoyl-[acp] -> NAD + Decanoyl-ACP | cytosol | 1.3.1.9 | k141_30584_3723_2785 | -
Decanoyl-[acyl-carrier protein]:malonyl-[acyl-carrier-protein] C-acyltransferase (decarboxylating) | H+ + Decanoyl-ACP + Malonyl-acyl-carrierprotein- -> CO2 + ACP + 3-oxododecanoyl-acp | cytosol | 2.3.1.179, 2.3.1.41 | k141_30584_1024_2 or k141_40982_862_2 | -
Hexadecanoyl-[acyl-carrier protein]:malonyl-CoA C-acyltransferase(decarboxylating, oxoacyl- and enoyl-reducing) | H+ + NADH + (2E)-Hexadecenoyl-[acp] -> NAD + hexadecanoyl-acp | cytosol | 1.3.1.9 | k141_30584_3723_2785 | -
acyl-[acyl-carrier-protein]:NAD+ oxidoreductase | H+ + NADH + trans-2,3-Dehydroacyl-[acyl-carrier protein] -> NAD + Acyl-[acyl-carrier protein] | cytosol | 1.3.1.9 | k141_30584_3723_2785 | -
rxn07579 | H+ + NADH + (2E)-Octadecenoyl-[acp] -> NAD + Stearoyl-[acyl-carrier protein] | cytosol | 1.3.1.9 | k141_30584_3723_2785 | -
3-oxoacyl-[acyl-carrier-protein] synthase (n-C12:1) | H+ + Malonyl-acyl-carrierprotein- + cis-dec-3-enoyl-[acyl-carrier protein] -> CO2 + ACP + 3-oxo-cis-dodec-5-enoyl-[acyl-carrier protein] | cytosol | 2.3.1.179, 2.3.1.41 | k141_30584_1024_2 | -
enoyl-[acyl-carrier-protein] reductase (NADH) (n-C12:1) | H+ + NADH + trans-3-cis-5-dodecenoyl-[acyl-carrier protein] <-> NAD + cis-dodec-5-enoyl-[acyl-carrier protein] | cytosol | 1.3.1.9 | k141_30584_3723_2785 | -
3-oxoacyl-[acyl-carrier-protein] synthase (n-C14:1) | H+ + Malonyl-acyl-carrierprotein- + cis-dodec-5-enoyl-[acyl-carrier protein] -> CO2 + ACP + 3-oxo-cis-myristol-7-eoyl-[acyl-carrier protein] | cytosol | 2.3.1.179, 2.3.1.41 | k141_30584_1024_2 | -
enoyl-[acyl-carrier-protein] reductase (NADH) (n-C14:1) | H+ + NADH + trans-3-cis-7-myristoleoyl-[acyl-carrier protein] <-> NAD + Tetradecenoyl-ACP | cytosol | 1.3.1.9 | k141_30584_3723_2785 | -
3-oxoacyl-[acyl-carrier-protein] synthase (n-C16:1) | H+ + Malonyl-acyl-carrierprotein- + Tetradecenoyl-ACP -> CO2 + ACP + 3-oxo-cis-palm-9-eoyl-[acyl-carrier protein] | cytosol | 2.3.1.179, 2.3.1.41 | k141_30584_1024_2 | -
trans hexadecenoyl-[acp] reductase | H+ + NADH + (2E)-Hexadecenoyl-[acp] -> NAD + Palmitoyl-ACP | cytosol | 1.3.1.9 | k141_30584_3723_2785 | -
3-oxoacyl-[acyl-carrier-protein] synthase (n-C18:0) | H+ + Malonyl-acyl-carrierprotein- + Palmitoyl-ACP -> CO2 + ACP + 3-Oxooctadecanoyl-[acyl-carrier protein] | cytosol | 2.3.1.179, 2.3.1.41 | k141_30584_1024_2 | -
enoyl-[acyl-carrier-protein] reductase (NADH) (n-C16:1) | H+ + NADH + trans-3-cis-9-palmitoleoyl-[acyl-carrier protein] <-> NAD + Hexadecenoyl-ACP | cytosol | 1.3.1.9 | k141_30584_3723_2785 | -
3-oxoacyl-[acyl-carrier-protein] synthase (n-C18:1) | H+ + Malonyl-acyl-carrierprotein- + Hexadecenoyl-ACP -> CO2 + ACP + 3-oxo-cis-vacc-11-enoyl-[acyl-carrier protein] | cytosol | 2.3.1.179, 2.3.1.41 | k141_30584_1024_2 | -
enoyl-[acyl-carrier-protein] reductase (NADH) (n-C18:1) | H+ + NADH + trans-3-cis-11-vacceoyl-[acyl-carrier protein] <-> NAD + Octadecenoyl-ACP | cytosol | 1.3.1.9 | k141_30584_3723_2785 | -
b-ketoacyl synthetase (Iso-C14:0) | 12 H+ + 8 NADPH + 4 Malonyl-acyl-carrierprotein- + Iso-C6:0 ACP -> 4 H2O + 8 NADP + 4 CO2 + 4 ACP + Iso-C14:0 ACP | cytosol | 2.3.1.179, 2.3.1.41 | k141_30584_1024_2 | -
b-ketoacyl synthetase (Iso-C15:0) | 12 H+ + 8 NADPH + 4 Malonyl-acyl-carrierprotein- + Iso-C7:0 ACP -> 4 H2O + 8 NADP + 4 CO2 + 4 ACP + iso-C15:0 ACP | cytosol | 2.3.1.179, 2.3.1.41 | k141_30584_1024_2 | -
b-ketoacyl synthetase (C15:0) | 15 H+ + 10 NADPH + 5 Malonyl-acyl-carrierprotein- + Fatty Acid (n-C5:0 ACP) -> 5 H2O + 10 NADP + 5 CO2 + 5 ACP + pentadecanoyl-ACP (n-C15:0ACP) | cytosol | 2.3.1.179, 2.3.1.41 | k141_30584_1024_2 | -
b-ketoacyl synthetase (Iso-C16:0) | 15 H+ + 10 NADPH + 5 Malonyl-acyl-carrierprotein- + Iso-C6:0 ACP -> 5 H2O + 10 NADP + 5 CO2 + 5 ACP + Iso-C16:0 ACP | cytosol | 2.3.1.179, 2.3.1.41 | k141_30584_1024_2 | -
b-ketoacyl synthetase (C17:0) | 18 H+ + 12 NADPH + 6 Malonyl-acyl-carrierprotein- + Fatty Acid (n-C5:0 ACP) -> 6 H2O + 12 NADP + 6 CO2 + 6 ACP + heptadecanoyl-ACP (n-C17:0ACP) | cytosol | 2.3.1.179, 2.3.1.41 | k141_30584_1024_2 | -
MALONYL-ACPDECARBOX-RXN | H+ + Malonyl-acyl-carrierprotein- -> CO2 + Acetyl-ACP | cytosol | 2.3.1.179, 2.3.1.41 | k141_30584_1024_2 | -
Acyl-[acyl-carrier-protein]:malonyl-[acyl-carrier-protein] C-acyltransferase (decarboxylating) | H+ + Malonyl-acyl-carrierprotein- + Acetyl-ACP -> CO2 + ACP + Acetoacetyl-ACP | cytosol | 2.3.1.179, 2.3.1.41 | k141_30584_1024_2 or k141_40982_862_2 | -

Subsystem: stearate biosynthesis II (bacteria and plants)